Biotin biosynthesis in Halopseudomonas xinjiangensis

Class: Cofactor biosynthesis. Proteins placed by automatic annotation (unreviewed entries).

Sub-pathway: 7,8-diaminononanoate from 8-amino-7-oxononanoate (SAM route)
Step 1 of 1: adenosylmethionine--8-amino-7-oxononanoate transaminase (EC 2.6.1.62). Genes: bioA (SAMN05216421_2601, A0A1H1WJG7)
  (8S)-8-amino-7-oxononanoate + S-adenosyl-L-methionine = S-adenosyl-4-methylsulfanyl-2-oxobutanoate + (7R,8S)-7,8-diammoniononanoate [RHEA:16861]

Sub-pathway: biotin from 7,8-diaminononanoate
Step 1 of 2: dethiobiotin synthase (EC 6.3.3.3). Genes: bioD (SAMN05216421_2360, A0A1H1VP26)
  (7R,8S)-7,8-diammoniononanoate + CO2 + ATP = (4R,5S)-dethiobiotin + ADP + phosphate + 3 H(+) [RHEA:15805]
Step 2 of 2: biotin synthase (EC 2.8.1.6). Genes: bioB (SAMN05216421_2364, A0A1H1VS53)
  (4R,5S)-dethiobiotin + (sulfur carrier)-SH + 2 reduced [2Fe-2S]-[ferredoxin] + 2 S-adenosyl-L-methionine = (sulfur carrier)-H + biotin + 2 5'-deoxyadenosine + 2 L-methionine + 2 oxidized [2Fe-2S]-[ferredoxin] [RHEA:22060]

Not placed at a step:
Member: malonyl-[acyl-carrier protein] O-methyltransferase (EC 2.1.1.197). Genes: bioC (SAMN05216421_2361, A0A1H1VP81)
  malonyl-[ACP] + S-adenosyl-L-methionine = malonyl-[ACP] methyl ester + S-adenosyl-L-homocysteine [RHEA:17105]
Member: 8-amino-7-oxononanoate synthase (EC 2.3.1.47). Genes: bioF (SAMN05216421_2363, A0A1H1VQX7)
  6-carboxyhexanoyl-[ACP] + L-alanine + H(+) = (8S)-8-amino-7-oxononanoate + holo-[ACP] + CO2 [RHEA:42288]
